# RNA polymerase - Mycoplasmopsis pulmonis
KEGG pathway mpu03020
Organism: Mycoplasmopsis pulmonis (Prokaryotes > Bacteria > Mycoplasmatota > Mycoplasmopsis)
Genes are placed on KEGG's reference pathway by orthology. The organism may not use every step.
Class: Genetic Information Processing > Transcription

Genes:
- MYPU_5460: DNA-DIRECTED RNA POLYMERASE BETA CHAIN (TRANSCRIPTASE BETA CHAIN) (RNA POLYMERASE BETA SUBUNIT) [K03043; EC 2.7.7.6]
- MYPU_5450: DNA-DIRECTED RNA POLYMERASE BETA' CHAIN (TRANSCRIPTASE BETA' CHAIN) (RNA POLYMERASE BETA' SUBUNIT) [K03046; EC 2.7.7.6]
- MYPU_5610: DNA-DIRECTED RNA POLYMERASE ALPHA CHAIN (TRANSCRIPTASE ALPHA CHAIN) (RNA POLYMERASE ALPHA SUBUNIT)rpo [K03040; EC 2.7.7.6]
